Pyridoxal 5'-phosphate salvage in Epicoccum nigrum

Class: Cofactor metabolism. Proteins placed by automatic annotation (unreviewed entries).

Sub-pathway: pyridoxal 5'-phosphate from pyridoxine 5'-phosphate
Step 1 of 1: pyridoxal 5'-phosphate synthase (EC 1.4.3.5). Genes: B5807_11273 (A0A1Y2LJN2)
  pyridoxine 5'-phosphate + O2 = pyridoxal 5'-phosphate + H2O2 [RHEA:15149]
  pyridoxamine 5'-phosphate + O2 + H2O = pyridoxal 5'-phosphate + H2O2 + NH4(+) [RHEA:15817]
